A KEGG organism pathway
Organism: Pseudophryne corroboree (corroboree frog) (Eukaryotes > Animals > Amphibians > Anura)
Genes are placed on KEGG's reference pathway by orthology. The organism may not use every step.

## Genes
PSMA1 (134970408): 20S proteasome subunit alpha 6 [K02725; EC 3.4.25.1]
PSMA2 (134927675): 20S proteasome subunit alpha 2 [K02726; EC 3.4.25.1]
PSMA3 (134980950): 20S proteasome subunit alpha 7 [K02727; EC 3.4.25.1]
PSMA4 (134957384): 20S proteasome subunit alpha 3 [K02728; EC 3.4.25.1]
PSMA5 (135044462): 20S proteasome subunit alpha 5 [K02729; EC 3.4.25.1]
PSMA6 (134980887): 20S proteasome subunit alpha 1 [K02730; EC 3.4.25.1]
PSMA7 (135055355): 20S proteasome subunit alpha 4 [K02731; EC 3.4.25.1]
PSMB1 (134910072): 20S proteasome subunit beta 6 [K02732; EC 3.4.25.1]
PSMB2 (135036497): 20S proteasome subunit beta 4 [K02734; EC 3.4.25.1]
PSMB3 (135055521): 20S proteasome subunit beta 3 [K02735; EC 3.4.25.1]
PSMB4 (134980053): 20S proteasome subunit beta 7 [K02736; EC 3.4.25.1]
PSMB5 (134891800): 20S proteasome subunit beta 5 [K02737; EC 3.4.25.1]
PSMB6 (134935915): 20S proteasome subunit beta 1 [K02738; EC 3.4.25.1]
PSMB8 (134949547): 20S proteasome subunit beta 8 [K02740; EC 3.4.25.1]
PSMD2 (134909591): 26S proteasome regulatory subunit N1 [K03028]
PSMD14 (134944785): 26S proteasome regulatory subunit N11 [K03030]
PSMD8 (134949365): 26S proteasome regulatory subunit N12 [K03031]
PSMD1 (134909566): 26S proteasome regulatory subunit N2 [K03032]
PSMD3 (135055552): 26S proteasome regulatory subunit N3 [K03033]
PSMD12 (135056084): 26S proteasome regulatory subunit N5 [K03035]
PSMD11 (135055666): 26S proteasome regulatory subunit N6 [K03036]
PSMD6 (134958362): 26S proteasome regulatory subunit N7 [K03037]
PSMD7 (134969482): 26S proteasome regulatory subunit N8 [K03038]
PSMD13 (134968983): 26S proteasome regulatory subunit N9 [K03039]
PSMC2 (134932511): 26S proteasome regulatory subunit T1 [K03061]
PSMC6 (134981157): 26S proteasome regulatory subunit T4 [K03064]
PSMC3 (134968952): 26S proteasome regulatory subunit T5 [K03065]
ADRM1 (135055349): 26S proteasome regulatory subunit N13 [K06691]
PSME3 (135055696): proteasome activator subunit 3 (PA28 gamma) [K06698]
PSME4 (134910530): proteasome activator subunit 4 [K06699]
SEM1 (134927203): 26 proteasome complex subunit DSS1 [K10881]
134899995: 20S proteasome subunit beta 11 [K11598; EC 3.4.25.1]
POMP (135003368): proteasome maturation protein [K11599]

The pathway described above: Proteasome - Pseudophryne corroboree (corroboree frog)
KEGG pathway pcob03050
Class: Genetic Information Processing > Folding, sorting and degradation

The proteasome is a protein-destroying apparatus involved in many essential cellular functions, such as regulation of cell cycle, cell differentiation, signal transduction pathways, antigen processing for appropriate immune responses, stress signaling, inflammatory responses, and apoptosis. It is capable of degrading a variety of cellular proteins in a rapid and timely fashion and most substrate proteins are modified by ubiquitin before their degradation by the proteasome. The proteasome is a large protein complex consisting of a proteolytic core called the 20S particle and ancillary factors that regulate its activity in various ways. The most common form is the 26S proteasome containing one 20S core particle and two 19S regulatory particles that enable the proteasome to degrade ubiquitinated proteins by an ATP-dependent mechanism. Another form is the immunoproteasome containing two 11S regulatory particles, PA28 alpha and PA28 beta, which are induced by interferon gamma under the conditions of intensified immune response. Other regulatory particles include PA28 gamma and PA200. Although PA28 gamma also belongs to a family of activators of the 20S proteasome, it is localized within the nucleus and forms a homoheptamer. PA28 gamma has been implicated in the regulation of cell cycle progression and apoptosis. PA200 has been identified as a large nuclear protein that stimulates proteasomal hydrolysis of peptides.
